Vitamin B6 metabolism in Burkholderia glumae (strain BGR1)
Subsystem of Path2Models BMID000000141058, a genome-scale metabolic model of Burkholderia glumae (strain BGR1). It holds 18 reactions and 18 genes.
The model assigns no subsystems; reactions are grouped by the KEGG pathway of their KEGG reaction, so a group may be only a fragment of its pathway. Arrows are two-way because the pipeline did not curate directions.

- H2O + pyridoxamine 5'-phosphate(1-) + dioxygen ⇌ NH4(+) + pyridoxal 5'-phosphate + hydrogen peroxide in the intracellular. Pyridoxamine-5'-phosphate:oxygen oxidoreductase (deaminating) (EC 1.4.3.5), encoded by bglu_1g29320 or bglu_2g09280 or MetaCyc_GJI5_6258_MONOMER or MetaCyc_GJI5_3716_MONOMER or MetaCyc_GJI5_4428_MONOMER or MetaCyc_GJI5_207_MONOMER or MetaCyc_GJI5_2981_MONOMER.
- H2O + dioxygen + pyridoxaminium(1+) ⇌ NH4(+) + hydrogen peroxide + pyridoxal in the intracellular. Pyridoxamine:oxygen oxidoreductase (deaminating) (EC 1.4.3.5), encoded by bglu_1g29320 or bglu_2g09280.
- H(+) + pyridoxal 5'-phosphate + ADP ⇌ ATP + pyridoxal in the intracellular. ATP:pyridoxal 5'-phosphotransferase (EC 2.7.1.35), encoded by bglu_1g09980 or MetaCyc_GJI5_1026_MONOMER.
- dioxygen + pyridoxine ⇌ hydrogen peroxide + pyridoxal in the intracellular. Pyridoxine:oxygen oxidoreductase (deaminating) (EC 1.1.3.12, 1.4.3.5), encoded by bglu_1g29320 or bglu_2g09280.
- H(+) + pyridoxal + NADPH ⇌ pyridoxine + NADP(+) in the intracellular. Pyridoxine:NADP+ 4-oxidoreductase (EC 1.1.1.65), encoded by bglu_1g29320 or bglu_2g09280.
- H(+) + pyridoxine 5'-phosphate(2-) + ADP ⇌ ATP + pyridoxine in the intracellular. ATP:pyridoxine 5'-phosphotransferase (EC 2.7.1.-, 2.7.1.35), encoded by bglu_1g09980 or MetaCyc_GJI5_1026_MONOMER.
- H2O + pyridoxine 5'-phosphate(2-) ⇌ pyridoxine + phosphate in the intracellular. pyridoxine-5'-phosphate phosphohydrolase (EC 3.1.3.74), encoded by bglu_1g09980.
- pyridoxal + phosphate ⇌ pyridoxal 5'-phosphate + H2O in the intracellular. pyridoxal-5'-phosphate phosphohydrolase (EC 3.1.3.74), encoded by bglu_1g09980.
- dioxygen + pyridoxine 5'-phosphate(2-) ⇌ pyridoxal 5'-phosphate + hydrogen peroxide in the intracellular. Pyridoxine 5-phosphate:oxygen oxidoreductase (EC 1.4.3.5), encoded by bglu_1g29320 or bglu_2g09280 or MetaCyc_GJI5_6258_MONOMER or MetaCyc_GJI5_3716_MONOMER or MetaCyc_GJI5_4428_MONOMER or MetaCyc_GJI5_207_MONOMER or MetaCyc_GJI5_2981_MONOMER.
- H(+) + pyridoxamine 5'-phosphate(1-) + ADP ⇌ ATP + pyridoxaminium(1+) in the intracellular. ATP:pyridoxal 5'-phosphotransferase (EC 2.7.1.35), encoded by bglu_1g09980 or MetaCyc_GJI5_1026_MONOMER.
- H2O + pyridoxamine 5'-phosphate(1-) ⇌ pyridoxaminium(1+) + phosphate in the intracellular. pyridoxamine-5'-phosphate phosphohydrolase (EC 3.1.3.74), encoded by bglu_1g09980.
- H(+) + 2 H2O + pyridoxine 5'-phosphate(2-) + phosphate ⇌ 3-ammonio-2-oxopropyl phosphate(1-) + 1-deoxy-D-xylulose 5-phosphate(2-) in the intracellular. pyridoxine 5'-phosphate synthase (EC 2.6.99.2), encoded by bglu_1g09670 or MetaCyc_GJI5_992_MONOMER.
- 2 H(+) + (2S)-2-amino-3-oxo-4-(phosphonatooxy)butanoate ⇌ 3-ammonio-2-oxopropyl phosphate(1-) + CO(2) in the intracellular. R07406 (EC 1.1.1.262), no gene assigned.
- H2O + 4-(phosphonooxy)-L-threonine ⇌ 4-hydroxy-L-threonine + phosphate in the intracellular. O-Phospho-4-hydroxy-L-threonine phospho-lyase (adding water) (EC 4.2.3.1), encoded by bglu_1g14160.
- 2 H(+) + NADH(2-) + (2S)-2-amino-3-oxo-4-(phosphonatooxy)butanoate ⇌ 4-(phosphonooxy)-L-threonine + NAD(+) in the intracellular. NAD-dependent threonine 4-phosphate dehydrogenase (EC 1.1.1.262), encoded by bglu_1g30600 or bglu_2g15180.
- H(+) + NADH(2-) + (R)-3-hydroxy-2-oxo-4-(phosphonatoooxy)butanoate ⇌ 4-O-phosphonato-D-erythronate(3-) + NAD(+) in the intracellular. 4-phospho-D-erythronate:NAD+ 2-oxidoreductase (EC 1.1.1.290), encoded by MetaCyc_GJI5_1660_MONOMER.
- H2O + D-erythrose 4-phosphate(2-) + NAD(+) ⇌ 2 H(+) + NADH(2-) + 4-O-phosphonato-D-erythronate(3-) in the intracellular. D-erythrose 4-phosphate:NAD+ oxidoreductase (EC 1.2.1.72), encoded by MetaCyc_GJI5_553_MONOMER.
- 2-oxoglutarate + 4-(phosphonooxy)-L-threonine ⇌ (R)-3-hydroxy-2-oxo-4-(phosphonatoooxy)butanoate + L-glutamate in the intracellular. O-Phospho-4-hydroxy-L-threonine:2-oxoglutarate aminotransferase (EC 2.6.1.52), encoded by bglu_1g08750 or MetaCyc_GJI5_898_MONOMER.

Genes: bglu_1g29320, bglu_2g09280, MetaCyc_GJI5_6258_MONOMER, MetaCyc_GJI5_3716_MONOMER, MetaCyc_GJI5_4428_MONOMER, MetaCyc_GJI5_207_MONOMER, MetaCyc_GJI5_2981_MONOMER, bglu_1g09980, MetaCyc_GJI5_1026_MONOMER, bglu_1g14160, bglu_1g30600, bglu_2g15180, bglu_1g08750, MetaCyc_GJI5_898_MONOMER, bglu_1g09670, MetaCyc_GJI5_992_MONOMER, MetaCyc_GJI5_1660_MONOMER, MetaCyc_GJI5_553_MONOMER